Organism: Solanum tuberosum
Source: MapMan bin assignment (PLAZA 5.0)

Endoplasmic reticulum (14):
- LOC102597916 (protein disulfide-isomerase 5-2-like)
- LOC102578203 (endoplasmic reticulum oxidoreductin-1)
- LOC102581673 (protein disulfide isomerase-like 2-3)
- LOC102590935 (protein disulfide isomerase-like 1-4)
- LOC102592089 (protein disulfide-isomerase-like)
- PGSC0003DMG400004304
- LOC102588649 (protein disulfide isomerase-like 1-6)
- LOC102601464 (protein disulfide-isomerase like 2-1-like)
- LOC102593267 (protein disulfide isomerase-like 5-2)
- LOC102594080 (protein disulfide-isomerase-like)
- LOC102580383 (protein disulfide isomerase-like 1-4)
- LOC102598658 (protein disulfide-isomerase-like)
- LOC102598670 (protein disulfide-isomerase 5-1)
- LOC102585666 (protein disulfide isomerase-like 1-3)

Chloroplast (4):
LOC102581146, LOC102593418, PGSC0003DMG400006210, PGSC0003DMG401025892

Mitochondrion (2):
LOC102581915, LOC102600307

Apoplast (1):
- LOC102582139 (sulfhydryl oxidase 2)

MapMan bin: Protein modification > cysteine disulfide formation
Identifier: 18.12
Parent bin: Protein modification
Child terms with annotated genes: Protein modification > cysteine disulfide formation > endoplasmic reticulum (14); Protein modification > cysteine disulfide formation > chloroplast (4); Protein modification > cysteine disulfide formation > mitochondrion (2); Protein modification > cysteine disulfide formation > apoplast (1)
